A KEGG organism pathway
Organism: Myroides sp. A21 (Prokaryotes > Bacteria > Bacteroidota > Myroides)
Projected from a reference pathway through KEGG orthologs, so not all of it need apply to this organism.

Reaction sequence 1
Step 1: Propanoyl-CoA => (S)-Methylmalonyl-CoA. ATP + Propanoyl-CoA + HCO3- <=> ADP + Orthophosphate + (S)-Methylmalonyl-CoA (R01859, EC 6.4.1.3). Catalysed by propionyl-CoA carboxylase beta subunit: MYRA21_0957.
Step 2: (S)-Methylmalonyl-CoA <=> (R)-Methylmalonyl-CoA. (R)-Methylmalonyl-CoA <=> (S)-Methylmalonyl-CoA (R02765, EC 5.1.99.1). Catalysed by methylmalonyl-CoA/ethylmalonyl-CoA epimerase: MYRA21_1641.
Step 3: (R)-Methylmalonyl-CoA <=> Succinyl-CoA (R00833, EC 5.4.99.2). Catalysed by methylmalonyl-CoA mutase: mutB (MYRA21_1954), mutA (MYRA21_1955).

Further reactions
L-Leucine <=> 4-Methyl-2-oxopentanoate. L-Leucine + 2-Oxoglutarate <=> 4-Methyl-2-oxopentanoate + L-Glutamate (R01090, EC 2.6.1.42). Catalysed by branched-chain amino acid aminotransferase: pabC (MYRA21_2056), ilvK (MYRA21_3711).
4-Methyl-2-oxopentanoate + Thiamin diphosphate => 3-Methyl-1-hydroxybutyl-ThPP. 4-Methyl-2-oxopentanoate + Thiamin diphosphate <=> 3-Methyl-1-hydroxybutyl-ThPP + CO2 (R07601, EC 1.2.4.4). Catalysed by 2-oxoisovalerate dehydrogenase E1 component: MYRA21_2436.
3-Methyl-1-hydroxybutyl-ThPP + Enzyme N6-(lipoyl)lysine <=> [Dihydrolipoyllysine-residue (2-methylpropanoyl)transferase] S-(3-methylbutanoyl)dihydrolipoyllysine + Thiamin diphosphate (R07602, EC 1.2.4.4). Catalysed by 2-oxoisovalerate dehydrogenase E1 component: MYRA21_2436.
Enzyme N6-(dihydrolipoyl)lysine => Enzyme N6-(lipoyl)lysine. Enzyme N6-(dihydrolipoyl)lysine + NAD+ <=> Enzyme N6-(lipoyl)lysine + NADH + H+ (R07618, EC 1.8.1.4). Catalysed by dihydrolipoyl dehydrogenase: lpdC (MYRA21_1981), MYRA21_2968.
3-Methylcrotonyl-CoA => 3-Methylglutaconyl-CoA. ATP + 3-Methylcrotonyl-CoA + HCO3- <=> ADP + Orthophosphate + 3-Methylglutaconyl-CoA (R04138, EC 6.4.1.4). Catalysed by 3-methylcrotonyl-CoA carboxylase beta subunit: MYRA21_0009.
(S)-3-Hydroxy-3-methylglutaryl-CoA => Acetoacetate. (S)-3-Hydroxy-3-methylglutaryl-CoA <=> Acetyl-CoA + Acetoacetate (R01360, EC 4.1.3.4). Catalysed by hydroxymethylglutaryl-CoA lyase: MYRA21_3698.
L-Leucine <=> 4-Methyl-2-oxopentanoate. L-Leucine + H2O + NAD+ <=> 4-Methyl-2-oxopentanoate + Ammonia + NADH + H+ (R01088, EC 1.4.1.9). Catalysed by leucine dehydrogenase: ldh (MYRA21_1691).
3-Methyl-2-oxobutanoic acid + Thiamin diphosphate => 2-Methyl-1-hydroxypropyl-ThPP. 3-Methyl-2-oxobutanoic acid + Thiamin diphosphate <=> 2-Methyl-1-hydroxypropyl-ThPP + CO2 (R07599, EC 1.2.4.4). Catalysed by 2-oxoisovalerate dehydrogenase E1 component: MYRA21_2436.
2-Methyl-1-hydroxypropyl-ThPP + Enzyme N6-(lipoyl)lysine <=> [Dihydrolipoyllysine-residue (2-methylpropanoyl)transferase] S-(2-methylpropanoyl)dihydrolipoyllysine + Thiamin diphosphate (R07600, EC 1.2.4.4). Catalysed by 2-oxoisovalerate dehydrogenase E1 component: MYRA21_2436.
(S)-3-Methyl-2-oxopentanoic acid + Thiamin diphosphate => 2-Methyl-1-hydroxybutyl-ThPP. (S)-3-Methyl-2-oxopentanoic acid + Thiamin diphosphate <=> 2-Methyl-1-hydroxybutyl-ThPP + CO2 (R07603, EC 1.2.4.4). Catalysed by 2-oxoisovalerate dehydrogenase E1 component: MYRA21_2436.
Enzyme N6-(lipoyl)lysine + 2-Methyl-1-hydroxybutyl-ThPP => [Dihydrolipoyllysine-residue (2-methylpropanoyl)transferase] S-(2-methylbutanoyl)dihydrolipoyllysine + Thiamin diphosphate. 2-Methyl-1-hydroxybutyl-ThPP + Enzyme N6-(lipoyl)lysine <=> [Dihydrolipoyllysine-residue (2-methylpropanoyl)transferase] S-(2-methylbutanoyl)dihydrolipoyllysine + Thiamin diphosphate (R07604, EC 1.2.4.4). Catalysed by 2-oxoisovalerate dehydrogenase E1 component: MYRA21_2436.
2-Methylacetoacetyl-CoA => Propanoyl-CoA + Acetyl-CoA. Propanoyl-CoA + Acetyl-CoA <=> CoA + 2-Methylacetoacetyl-CoA (R00927, EC 2.3.1.16). Catalysed by acetyl-CoA acyltransferase: fadA (MYRA21_2624).
Acetyl-CoA <=> Acetoacetyl-CoA. 2 Acetyl-CoA <=> CoA + Acetoacetyl-CoA (R00238, EC 2.3.1.16, 2.3.1.9). Catalysed by acetyl-CoA C-acetyltransferase: MYRA21_0277; acetyl-CoA acyltransferase: fadA.
Acetyl-CoA + Acetoacetyl-CoA => (S)-3-Hydroxy-3-methylglutaryl-CoA. (S)-3-Hydroxy-3-methylglutaryl-CoA + CoA <=> Acetyl-CoA + H2O + Acetoacetyl-CoA (R01978, EC 2.3.3.10). Catalysed by hydroxymethylglutaryl-CoA synthase: pksG (MYRA21_2513).
(S)-3-Hydroxyisobutyrate <=> (S)-Methylmalonate semialdehyde. (S)-3-Hydroxyisobutyrate + NAD+ <=> (S)-Methylmalonate semialdehyde + NADH + H+ (R05066, EC 1.1.1.31). Catalysed by 3-hydroxyisobutyrate dehydrogenase: mmsB (MYRA21_0181).
(S)-Methylmalonate semialdehyde => Methylmalonate. (S)-Methylmalonate semialdehyde + NAD+ + H2O <=> Methylmalonate + NADH + H+ (R03869, EC 1.2.1.3). Catalysed by aldehyde dehydrogenase (NAD+): MYRA21_2661.
Acetoacetate <=> Acetoacetyl-CoA. Succinyl-CoA + Acetoacetate <=> Succinate + Acetoacetyl-CoA (R00410, EC 2.8.3.5). Catalysed by 3-oxoacid CoA-transferase subunit A: scoA (MYRA21_1269); 3-oxoacid CoA-transferase subunit B: scoB (MYRA21_1270).
L-Valine <=> 3-Methyl-2-oxobutanoic acid. L-Valine + 2-Oxoglutarate <=> 3-Methyl-2-oxobutanoic acid + L-Glutamate (R01214, EC 2.6.1.42). Catalysed by branched-chain amino acid aminotransferase: pabC, ilvK.
L-Valine <=> 3-Methyl-2-oxobutanoic acid. L-Valine + H2O + NAD+ <=> 3-Methyl-2-oxobutanoic acid + Ammonia + NADH + H+ (R01434, EC 1.4.1.9). Catalysed by leucine dehydrogenase: ldh.
L-Isoleucine <=> (S)-3-Methyl-2-oxopentanoic acid. L-Isoleucine + 2-Oxoglutarate <=> (S)-3-Methyl-2-oxopentanoic acid + L-Glutamate (R02199, EC 2.6.1.42). Catalysed by branched-chain amino acid aminotransferase: pabC, ilvK.

This pathway is Valine, leucine and isoleucine degradation - Myroides sp. A21.
KEGG pathway myr00280
Class: Metabolism > Amino acid metabolism
